A KEGG organism pathway
Organism: Brachybacterium vulturis (Prokaryotes > Bacteria > Actinomycetota > Brachybacterium)
Genes are placed on KEGG's reference pathway by orthology. The organism may not use every step.
Only part of this genome's gene assignments is listed here.

## Reactions
  Anthraniloyl-CoA => 2-Methylquinolin-4-ol. Anthraniloyl-CoA + 2 Malonyl-CoA <=> 2-Methylquinolin-4-ol + 3 CO2 + 3 CoA (R12049, EC 2.3.1.-). Catalysed by acyl carrier protein: CFK38_10480.

Name of this pathway: Biosynthesis of various antibiotics - Brachybacterium vulturis
KEGG pathway brz00998
Class: Metabolism > Biosynthesis of other secondary metabolites
